A KEGG organism pathway
Organism: Paraneptunicella aestuarii (Prokaryotes > Bacteria > other Gammaproteobacteria > Paraneptunicella)
The steps and any description are KEGG's general ones. This genome's genes are matched to them by orthology.

## Reaction sequence 1
1) L-Glutamate => L-Glutamyl 5-phosphate. ATP + L-Glutamate <=> ADP + L-Glutamyl 5-phosphate (R00239, EC 2.7.2.11). Catalysed by glutamate 5-kinase: proB (KIH87_08650), proB (KIH87_17305).
2) L-Glutamyl 5-phosphate => L-Glutamate 5-semialdehyde. L-Glutamate 5-semialdehyde + Orthophosphate + NADP+ <=> L-Glutamyl 5-phosphate + NADPH + H+ (R03313, EC 1.2.1.41). Catalysed by glutamate-5-semialdehyde dehydrogenase: KIH87_08645, KIH87_17300.
3) L-Glutamate 5-semialdehyde <=> (S)-1-Pyrroline-5-carboxylate. L-Glutamate 5-semialdehyde <=> (S)-1-Pyrroline-5-carboxylate + H2O (R03314). Non-enzymatic.
4) (S)-1-Pyrroline-5-carboxylate <=> L-Proline. L-Proline + NADP+ <=> (S)-1-Pyrroline-5-carboxylate + NADPH + H+ (R01251, EC 1.5.1.2). Catalysed by pyrroline-5-carboxylate reductase: KIH87_05350.

## Reaction sequence 2
1) L-Proline => (S)-1-Pyrroline-5-carboxylate. L-Proline + Quinone <=> (S)-1-Pyrroline-5-carboxylate + Hydroquinone (R01253, EC 1.5.5.2). Catalysed by RHH-type transcriptional regulator, proline utilization regulon repressor / proline dehydrogenase / delta 1-pyrroline-5-carboxylate dehydrogenase: putA (KIH87_15695).
2) (S)-1-Pyrroline-5-carboxylate <=> L-Glutamate 5-semialdehyde. L-Glutamate 5-semialdehyde <=> (S)-1-Pyrroline-5-carboxylate + H2O (R03314). Non-enzymatic.
3) L-Glutamate 5-semialdehyde => L-Glutamate. L-Glutamate 5-semialdehyde + NADP+ + H2O <=> L-Glutamate + NADPH + H+ (R13148, EC 1.2.1.88). Catalysed by RHH-type transcriptional regulator, proline utilization regulon repressor / proline dehydrogenase / delta 1-pyrroline-5-carboxylate dehydrogenase: putA.

## Reaction sequence 3 (genes listed for only part of it)
1) L-Arginine => N2-Succinyl-L-arginine. Succinyl-CoA + L-Arginine <=> CoA + N2-Succinyl-L-arginine (R00832, EC 2.3.1.109). Catalysed by arginine N-succinyltransferase: astA (KIH87_18090).
2) N2-Succinyl-L-arginine => N2-Succinyl-L-ornithine. N2-Succinyl-L-arginine + 2 H2O <=> N2-Succinyl-L-ornithine + CO2 + 2 Ammonia (R04189, EC 3.5.3.23). Catalysed by succinylarginine dihydrolase: astB (KIH87_08300).
3) N2-Succinyl-L-ornithine => N-Succinyl-L-glutamate 5-semialdehyde. Reaction R04217. No gene is listed for this step.
4) N-Succinyl-L-glutamate 5-semialdehyde => N-Succinyl-L-glutamate. N-Succinyl-L-glutamate 5-semialdehyde + NAD+ + H2O <=> N-Succinyl-L-glutamate + NADH + H+ (R05049, EC 1.2.1.71). Catalysed by succinylglutamic semialdehyde dehydrogenase: astD (KIH87_18095).
5) N-Succinyl-L-glutamate => L-Glutamate. N-Succinyl-L-glutamate + H2O <=> L-Glutamate + Succinate (R00411, EC 3.5.1.96). Catalysed by succinylglutamate desuccinylase: astE (KIH87_11020).

## Reaction sequence 4 (genes listed for only part of it)
1) L-Arginine => Agmatine. L-Arginine <=> Agmatine + CO2 (R00566, EC 4.1.1.19). Catalysed by arginine decarboxylase: speA (KIH87_00775).
2) Agmatine => Putrescine. Reaction R01157. No gene is listed for this step.
3) New starting compound: S-Adenosyl-L-methionine => S-Adenosylmethioninamine. Reaction R00178. No gene is listed for this step.
4) S-Adenosylmethioninamine + Putrescine => Spermidine. S-Adenosylmethioninamine + Putrescine <=> 5'-Methylthioadenosine + Spermidine (R01920, EC 2.5.1.16). Catalysed by spermidine synthase: KIH87_18670.

## Further reactions
  N4-Acetylaminobutanal => 4-Acetamidobutanoate. N4-Acetylaminobutanal + NAD+ + H2O <=> 4-Acetamidobutanoate + NADH + H+ (R05050, EC 1.2.1.3). Catalysed by aldehyde dehydrogenase (NAD+): KIH87_00980.
  (S)-1-Pyrroline-5-carboxylate <=> L-Proline. L-Proline + NAD+ <=> (S)-1-Pyrroline-5-carboxylate + NADH + H+ (R01248, EC 1.5.1.2). Catalysed by pyrroline-5-carboxylate reductase: KIH87_05350.
  L-Ornithine => Putrescine. L-Ornithine <=> Putrescine + CO2 (R00670, EC 4.1.1.17). Catalysed by ornithine decarboxylase: KIH87_02060.
  4-Guanidinobutanamide => 4-Guanidinobutanoate. 4-Guanidinobutanamide + H2O <=> 4-Guanidinobutanoate + Ammonia (R03180, EC 3.5.1.4). Catalysed by amidase: KIH87_02840.
  N-Carbamoylputrescine => Putrescine. N-Carbamoylputrescine + H2O <=> Putrescine + CO2 + Ammonia (R01152, EC 3.5.1.53). Catalysed by N-carbamoylputrescine amidase: KIH87_17530.
  4-Aminobutyraldehyde => 4-Aminobutanoate. 4-Aminobutyraldehyde + NADP+ + H2O <=> 4-Aminobutanoate + NADPH + H+ (R01986, EC 1.2.1.3). Catalysed by aldehyde dehydrogenase (NAD+): KIH87_00980.
  4-Aminobutyraldehyde => 4-Aminobutanoate. 4-Aminobutyraldehyde + NAD+ + H2O <=> 4-Aminobutanoate + NADH + H+ (R02549, EC 1.2.1.3). Catalysed by aldehyde dehydrogenase (NAD+): KIH87_00980.
  Agmatine => N1-[(S)-3-amino-3-carboxypropyl]agmatine. N1-[(S)-3-amino-3-carboxypropyl]agmatine + NADP+ + H2O <=> Agmatine + L-Aspartate 4-semialdehyde + NADPH + H+ (R13291, EC 1.5.1.55). Catalysed by carboxyaminopropylagmatine dehydrogenase: KIH87_03170.
  N1-[(S)-3-amino-3-carboxypropyl]agmatine => N1-(3-Aminopropyl)agmatine. N1-[(S)-3-amino-3-carboxypropyl]agmatine <=> N1-(3-Aminopropyl)agmatine + CO2 (R13284, EC 4.1.1.127). Catalysed by carboxyaminopropylagmatine decarboxylase: nspC (KIH87_03165).
  Creatinine => N-Methylhydantoin. Creatinine + H2O <=> N-Methylhydantoin + Ammonia (R02922, EC 3.5.4.21). Catalysed by cytosine/creatinine deaminase: KIH87_00660.
  L-Glutamate 5-semialdehyde => L-Glutamate. L-Glutamate 5-semialdehyde + NAD+ + H2O <=> L-Glutamate + NADH + H+ (R00245, EC 1.2.1.88). Catalysed by RHH-type transcriptional regulator, proline utilization regulon repressor / proline dehydrogenase / delta 1-pyrroline-5-carboxylate dehydrogenase: putA.
  (S)-1-Pyrroline-5-carboxylate => L-Glutamate. (S)-1-Pyrroline-5-carboxylate + NAD+ + 2 H2O <=> L-Glutamate + NADH + H+ (R00707, EC 1.2.1.88). Catalysed by RHH-type transcriptional regulator, proline utilization regulon repressor / proline dehydrogenase / delta 1-pyrroline-5-carboxylate dehydrogenase: putA.
  L-Proline => Hydroxyproline. L-Proline + 2-Oxoglutarate + Oxygen <=> Hydroxyproline + Succinate + CO2 (R01252, EC 1.14.11.2). Catalysed by prolyl 4-hydroxylase: KIH87_15100.
  L-1-Pyrroline-3-hydroxy-5-carboxylate => Hydroxyproline. Hydroxyproline + NAD+ <=> L-1-Pyrroline-3-hydroxy-5-carboxylate + NADH + H+ (R03291, EC 1.5.1.2). Catalysed by pyrroline-5-carboxylate reductase: KIH87_05350.
  L-1-Pyrroline-3-hydroxy-5-carboxylate => Hydroxyproline. Hydroxyproline + NADP+ <=> L-1-Pyrroline-3-hydroxy-5-carboxylate + NADPH + H+ (R03293, EC 1.5.1.2). Catalysed by pyrroline-5-carboxylate reductase: KIH87_05350.
  L-4-Hydroxyglutamate semialdehyde => L-erythro-4-Hydroxyglutamate. L-erythro-4-Hydroxyglutamate + NADH + H+ <=> L-4-Hydroxyglutamate semialdehyde + NAD+ + H2O (R05051, EC 1.2.1.88). Catalysed by RHH-type transcriptional regulator, proline utilization regulon repressor / proline dehydrogenase / delta 1-pyrroline-5-carboxylate dehydrogenase: putA.
  L-erythro-4-Hydroxyglutamate => (4R)-4-Hydroxy-2-oxoglutarate. L-erythro-4-Hydroxyglutamate + 2-Oxoglutarate <=> (4R)-4-Hydroxy-2-oxoglutarate + L-Glutamate (R05052, EC 2.6.1.1). Catalysed by aspartate aminotransferase: KIH87_16080; aspartate aminotransferase: KIH87_09260.
  L-erythro-4-Hydroxyglutamate => (4R)-4-Hydroxy-2-oxoglutarate. D-Aspartate + (4R)-4-Hydroxy-2-oxoglutarate <=> Oxaloacetate + L-erythro-4-Hydroxyglutamate (R05053, EC 2.6.1.21). Catalysed by D-alanine transaminase: KIH87_11070.
  L-1-Pyrroline-3-hydroxy-5-carboxylate => L-erythro-4-Hydroxyglutamate. L-1-Pyrroline-3-hydroxy-5-carboxylate + NAD+ + 2 H2O <=> L-erythro-4-Hydroxyglutamate + NADH + H+ (R04444, EC 1.2.1.88). Catalysed by RHH-type transcriptional regulator, proline utilization regulon repressor / proline dehydrogenase / delta 1-pyrroline-5-carboxylate dehydrogenase: putA.
  L-1-Pyrroline-3-hydroxy-5-carboxylate => L-erythro-4-Hydroxyglutamate. L-1-Pyrroline-3-hydroxy-5-carboxylate + NADP+ + 2 H2O <=> L-erythro-4-Hydroxyglutamate + NADPH + H+ (R04445, EC 1.2.1.88). Catalysed by RHH-type transcriptional regulator, proline utilization regulon repressor / proline dehydrogenase / delta 1-pyrroline-5-carboxylate dehydrogenase: putA.
  Peptide => L-Proline. Peptide + H2O <=> L-Proline + Peptide (R00135, EC 3.4.11.5). Catalysed by proline iminopeptidase: pip (KIH87_18485).

The pathway described above: Arginine and proline metabolism - Paraneptunicella aestuarii
KEGG pathway paew00330
Class: Metabolism > Amino acid metabolism

## Modules complete in this genome
  Proline biosynthesis, glutamate => proline (M00015)
  Proline degradation, proline => glutamate (M00970)
